Organism: Calderihabitans maritimus. Proteins placed by automatic annotation (unreviewed entries).

Sub-pathway: NH(3) and pyruvate from L-alanine
Step 1 of 1: alanine dehydrogenase (EC 1.4.1.1). Genes: KKC1_08410 (A0A1Z5HQX8)
  L-alanine + NAD(+) + H2O = pyruvate + NH4(+) + NADH + H(+) [RHEA:18405]

Pathway: L-alanine degradation via dehydrogenase pathway (amino-acid degradation) in Calderihabitans maritimus.
